# Lipid metabolism > lipid droplet-associated activities > associated factor (LDIP)

Organism: Phyllostachys edulis
Source: MapMan bin assignment (PLAZA 5.0)

Genes assigned to this bin (2):
- PH02Gene29478
- PH02Gene40480

Identifier: 5.9.6
Parent bin: Lipid metabolism > lipid droplet-associated activities
